Organism: Sus scrofa

Inferred computationally, by protein orthology, from the curated human pathway; names of forms and residue numbers follow that pathway's proteins.

Steps, following the curated links (steps without a link are placed after those that make their inputs):

Reaction 1: SLC29A3 transports nucleosides from lysosomal lumen to cytosol
Equation: nucleosides [lysosomal lumen] => nucleosides [cytosol]
Catalyst: SLC29A3 [lysosomal membrane], nucleoside transmembrane transporter activity
Where:
  nucleosides = any of Ade-Rib, Cyt-Rib, Gua-Rib, Ino, Thy-dRib, Ura-Rib, Ade
  Ade-Rib = adenosine
  Cyt-Rib = cytidine
  Gua-Rib = guanosine
  Ino = inosine
  Thy-dRib = thymidine
  Ura-Rib = uridine
  Ade = adenine
References, PMID: 15701636, 18940313
Leads to: step 2, step 7, step 5

Reaction 2: Equilibrative transport (export) of nucleosides and free bases by solute carrier family 29 (nucleoside transporters), member 1
Equation: ligands of SLC28A3 & 29A1 [cytosol] => ligands of SLC28A3 & 29A1 [extracellular region]
Catalyst: SLC29A1-like proteins [plasma membrane], nucleoside transmembrane transporter activity
Where:
  ligands of SLC28A3 & 29A1 = any of Ade-Rib, Cyt-Rib, Gua-Rib, Ino, Thy-dRib, Ura-Rib
  SLC29A1-like proteins = any of SLC29A1, SLC29A2
References, PMID: 8986748

Reaction 3: Concentrative transport (import) of a nucleoside and two sodium ions by solute carrier family 28 (sodium-coupled nucleoside transporter), member 3
Equation: 2 Na+ [extracellular region] + ligands of SLC28A3 & 29A1 [extracellular region] => 2 Na+ [cytosol] + ligands of SLC28A3 & 29A1 [cytosol]
Catalyst: SLC28A3 [plasma membrane], nucleoside:sodium symporter activity
References, PMID: 11032837
Leads to: step 15

Reaction 4: Equilibrative transport (import) of nucleosides and free bases by solute carrier family 29 (nucleoside transporters), member 1
Equation: ligands of SLC28A3 & 29A1 [extracellular region] => ligands of SLC28A3 & 29A1 [cytosol]
Catalyst: SLC29A1-like proteins [plasma membrane], nucleoside transmembrane transporter activity
References, PMID: 8986748
Leads to: step 15

Reaction 5: Equilibrative transport (export) of adenosine and biogenic amines by solute carrier family 29 (nucleoside transporters), member 4
Equation: ligands of SLC29A4 [cytosol] => ligands of SLC29A4 [extracellular region]
Catalyst: SLC29A4 [plasma membrane], nucleoside transmembrane transporter activity
Where:
  ligands of SLC29A4 = any of Ade-Rib, DA, 5HT, ADR, NAd
  DA = dopaminium(1+)
  5HT = serotonin(1+)
  ADR = (R)-adrenaline(1+)
  NAd = (R)-noradrenaline(1+)
References, PMID: 15448143, 16873718

Reaction 6: Equilibrative transport (import) of adenosine and biogenic amines by solute carrier family 29 (nucleoside transporters), member 4
Equation: ligands of SLC29A4 [extracellular region] => ligands of SLC29A4 [cytosol]
Catalyst: SLC29A4 [plasma membrane], nucleoside transmembrane transporter activity
References, PMID: 15448143, 16873718
Leads to: step 15

Reaction 7: Equilibrative transport (export) of nucleosides and free bases by solute carrier family 29 (nucleoside transporters), member 2
Equation: ligands of SLC29A2 [cytosol] => ligands of SLC29A2 [extracellular region]
Catalyst: SLC29A2-like proteins [plasma membrane], nucleoside transmembrane transporter activity
Where:
  ligands of SLC29A2 = any of Ade, Ade-Rib, Cyt-Rib, Cyt, Gua, Gua-Rib, hypoxanthine, Ino, Thy-dRib, Thy, Ura, Ura-Rib
  Cyt = cytosine
  Gua = guanine
  Thy = thymine
  Ura = uracil
  SLC29A2-like proteins = any of SLC29A2, SLC29A1
References, PMID: 9478986

Reaction 8: Equilibrative transport (import) of nucleosides and free bases by solute carrier family 29 (nucleoside transporters), member 2
Equation: ligands of SLC29A2 [extracellular region] => ligands of SLC29A2 [cytosol]
Catalyst: SLC29A2-like proteins [plasma membrane], nucleoside transmembrane transporter activity
References, PMID: 9478986
Leads to: step 15

Reaction 9: ARL2:GTP binds ARL2BP
Equation: ARL2:GTP + ARL2BP => ARL2:GTP:ARL2BP
Location: cytosol
Where:
  ARL2:GTP = complex of GTP, ARL2
  ARL2:GTP:ARL2BP = complex of ARL2:GTP, ARL2BP
References, PMID: 19368893, 18981177
Leads to: step 10

Reaction 10: ARL2:GTP:ARL2BP translocates from cytosol to the mitochondrial matrix
Equation: ARL2:GTP:ARL2BP [cytosol] => ARL2:GTP:ARL2BP [mitochondrial matrix]
References, PMID: 19368893, 18981177, 11809823
Leads to: step 11

Reaction 11: ARL2:GTP:ARL2BP binds SLC25A4
Equation: ARL2:GTP:ARL2BP [mitochondrial matrix] + SLC25A4 [mitochondrial inner membrane] => ARL2:GTP:ARL2BP:SLC25A4 [mitochondrial inner membrane]
Where:
  ARL2:GTP:ARL2BP:SLC25A4 = complex of ARL2:GTP:ARL2BP, SLC25A4
References, PMID: 19368893, 18981177
Leads to: step 12

Reaction 12: ADP-ATP translocase maintains a high ADP:ATP ratio in the matrix
Equation: ADP [cytosol] + ATP [mitochondrial matrix] => ADP [mitochondrial matrix] + ATP [cytosol]
Catalyst: ARL2:GTP:ARL2BP:SLC25A4 [mitochondrial inner membrane], adenine transmembrane transporter activity
References, PMID: 24911211, 11809823
Follows, from another pathway: Enzyme-bound ATP is released

Reaction 13: Concentrative transport (import) of a nucleoside and a sodium ions by solute carrier family 28 (sodium-coupled nucleoside transporter), member 1
Equation: Na+ [extracellular region] + ligands of SLC28A1 [extracellular region] => Na+ [cytosol] + ligands of SLC28A1 [cytosol]
Catalyst: SLC28A1 [plasma membrane], nucleoside:sodium symporter activity
Where:
  ligands of SLC28A1 = any of dA, Ade-Rib, Cyt-Rib, Thy-dRib, Ura-Rib
  dA = 2'-deoxyadenosine
References, PMID: 9124315
Leads to: step 15

Reaction 14: Concentrative transport (import) of nucleosides plus sodium ions by solute carrier family 28 (sodium-coupled nucleoside transporter), member 2
Equation: Na+ [extracellular region] + ligands of SLC28A2 [extracellular region] => Na+ [cytosol] + ligands of SLC28A2 [cytosol]
Catalyst: SLC28A2 [plasma membrane], nucleoside:sodium symporter activity
Where:
  ligands of SLC28A2 = any of Ade-Rib, Gua-Rib, Ino, Ura-Rib
References, PMID: 10455109, 9435697
Leads to: step 15

Reaction 15: SLC29A3 transports nucleosides from cytosol to lysosomal lumen
Equation: nucleosides [cytosol] => nucleosides [lysosomal lumen]
Catalyst: SLC29A3 [lysosomal membrane], nucleoside transmembrane transporter activity
References, PMID: 15701636

Reaction 16: ADP-ATP translocase maintains a high ADP:ATP ratio in the matrix
Equation: ADP [cytosol] + ATP [mitochondrial matrix] => ADP [mitochondrial matrix] + ATP [cytosol]
Catalyst: ANT homodimer [mitochondrial inner membrane], adenine transmembrane transporter activity
Where:
  ANT homodimer = any of SLC25A5 dimer, SLC25A6 dimer
  SLC25A5 dimer = complex of 2 SLC25A5
  SLC25A6 dimer = complex of 2 A0A5G2RDZ2
References, PMID: 5857365, 5840415, 9587671, 2648994
Follows, from another pathway: Enzyme-bound ATP is released
Leads on, in another pathway, to: ADP and Pi bind to ATPase

Genes (12): A0A5G2RDZ2, ARL2, ARL2BP, SLC25A4, SLC25A5, SLC28A1, SLC28A2, SLC28A3, SLC29A1, SLC29A2, SLC29A3, SLC29A4

Pathway: Transport of nucleosides and free purine and pyrimidine bases across the plasma membrane
Reactome R-SSC-83936

Parent pathway: Transport of vitamins, nucleosides, and related molecules

References, PMID: 10455109, 9124315, 12838422, 11032837, 12527552, 12856181, 12110519, 9435697